Organism: Cannabis sativa subsp. indica

Inferred computationally, by protein orthology, from the curated rice pathway; names of forms and residue numbers follow that pathway's proteins.

Steps (the source gives no order):

(1) Expression of ARF1
Outputs: PK12669.1
Location: nucleoplasm

(2) Expression of MPK3
Outputs: PK21235.1
Location: nucleoplasm

(3) Expression of MPK6
Outputs: PK21235.1
Location: nucleoplasm
Positive regulators: IAA
Where:
  IAA = indole-3-acetic acid

Participating genes (2): PK12669.1, PK21235.1

Pathway: Root elongation
Plant Reactome R-CSK-9675508

Parent pathway: Root structure development